# Lipid metabolism > fatty acid biosynthesis > fatty acid desaturation > electron supply > NADH:cytochrome-b5 reductase (CBR1)

Organism: Erigeron canadensis
Source: MapMan bin assignment (PLAZA 5.0)

Genes assigned to this bin (2):
- ECA236G2962
- ECA248G0272

Identifier: 5.1.7.1.1
Parent bin: Lipid metabolism > fatty acid biosynthesis > fatty acid desaturation > electron supply
